Organism: Rattus norvegicus (translated from human by orthology)
Evidence: text mining, prediction, high-throughput screens or automatic expansion of pathway diagrams; not curated as such by hand

Text-mined or predicted regulation:
Transcription factors without a cited paper, each regulates transcription of [this gene product]: A0A8I5ZMQ8, Egr1, Esr1, Ets1, Fos, Foxa1, Foxp1, Hnf4a, Prdm14, Tfap2c [PAZAR, DoRothEA confidence D]; A6HL66 [ReMap, DoRothEA confidence D]

Target: Mlycd
Identifier: Q920F5
Protein name: Malonyl-CoA decarboxylase, mitochondrial